One subsystem of 16bestgem Fucus serratus MALE, a genome-scale metabolic model of Fucus serratus: 6 reactions and 21 genes.

1. Glutamate--tRNA ligase
   a tRNAglu + L-glutamate + ATP -> an L-glutamyl-[tRNAGlu] + diphosphate + AMP  (cytosol)
   Genes: (F_serratus_M_contig48_14374_1) or (F_serratus_M_contig1622_4122_1) or (F_serratus_M_contig692_18025_1 and F_serratus_M_contig224_6987_1) or (F_serratus_M_contig59_16428_1 and F_serratus_M_contig59_16429_1) or (F_serratus_M_contig1118_1101_1) or (F_serratus_M_contig1514_3545_1 and F_serratus_M_contig289_9265_1) or (F_serratus_M_contig692_18025_1) or (F_serratus_M_contig2660_8517_1) or (F_serratus_M_contig3361_10768_1) or (F_serratus_M_contig1430_3093_1)

2. GLUTRNAREDUCT-RXN
   an L-glutamyl-[tRNAGlu] + NADPH + H+ -> (S)-4-amino-5-oxopentanoate + NADP+ + a tRNAglu  (cytosol)
   Genes: F_serratus_M_contig30_9738_1

3. (S)-4-Amino-5-oxopentanoate 4,5-aminomutase
   (S)-4-amino-5-oxopentanoate -> 5-aminolevulinate  (cytosol)
   Genes: F_serratus_M_contig336_10760_1

4. 5-Aminolevulinate hydro-lyase(adding 5-aminolevulinate and
   2 5-aminolevulinate -> H+ + 2 H2O + porphobilinogen  (cytosol)
   Genes: (F_serratus_M_contig207_6348_1) or (F_serratus_M_contig705_18261_1) or (F_serratus_M_contig4078_12609_1 and F_serratus_M_contig805_19455_1) or (F_serratus_M_contig569_16035_1)

5. Porphobilinogen ammonia-lyase (polymerizing)
   4 porphobilinogen + H2O -> preuroporphyrinogen + 4 ammonium  (cytosol)
   Genes: F_serratus_M_contig2029_6150_1

6. Hydroxymethylbilane hydro-lyase(cyclizing)
   preuroporphyrinogen -> uroporphyrinogen-III + H2O  (cytosol)
   Genes: F_serratus_M_contig130_2257_1

Subsystem: tetrapyrrole biosynthesis I (from glutamate)